Organism: Mycobacterium uberis. Proteins placed by automatic annotation (unreviewed entries).

Sub-pathway: protein N(6)-(lipoyl)lysine from octanoyl-[acyl-carrier-protein]
Step 1 of 2: lipoyl(octanoyl) transferase (EC 2.3.1.181). Genes: lipB (MUBE_13990, A0A3E1HCV1)
  octanoyl-[ACP] + L-lysyl-[protein] = N(6)-octanoyl-L-lysyl-[protein] + holo-[ACP] + H(+) [RHEA:17665]
Step 2 of 2: lipoyl synthase (EC 2.8.1.8). Genes: lipA (MUBE_13995, A0A3E1HCX2)
  [[Fe-S] cluster scaffold protein carrying a second [4Fe-4S](2+) cluster] + N(6)-octanoyl-L-lysyl-[protein] + 2 oxidized [2Fe-2S]-[ferredoxin] + 2 S-adenosyl-L-methionine + 4 H(+) = [[Fe-S] cluster scaffold protein] + N(6)-[(R)-dihydrolipoyl]-L-lysyl-[protein] + 4 Fe(3+) + 2 hydrogen sulfide + 2 5'-deoxyadenosine + 2 L-methionine + 2 reduced [2Fe-2S]-[ferredoxin] [RHEA:16585]

Pathway: protein lipoylation via endogenous pathway (protein modification) in Mycobacterium uberis.
